EMBL GEMs Microvirga lotononidis WSM3557: Glycerophospholipid metabolism
Organism: Microvirga lotononidis WSM3557
129 reactions and 20 genes.
The model file names no subsystems; reactions are grouped by the subsystem or pathway that their identifiers have in BiGG, VMH, KEGG or MetaCyc, so a group may be only a fragment of its pathway.

- Dodecanoyl-ACP (n-C12:0ACP) + H+ + Phosphate → Acyl carrier protein + Dodecanoly-phosphate (n-C12:0) in the cytosol. Acyl-(acyl carrier protein):phosphate acyltransferase (C12:0), encoded by WP_009491111.1 or (WP_009491111.1 and WP_009764365.1).
- Dodecanoly-phosphate (n-C12:0) + Glycerol 3-phosphate → 1-dodecanoyl-sn-glycerol 3-phosphate + H+ + Phosphate in the cytosol. Acyl-phosphate:glycerol-3-phosphate acyltransferase (C12:0), encoded by WP_009491015.1.
- 1-dodecanoyl-sn-glycerol 3-phosphate + Dodecanoyl-ACP (n-C12:0ACP) → Acyl carrier protein + 1,2-didodecanoyl-sn-glycerol 3-phosphate in the cytosol. 1-tetradecanoyl-sn-glycerol 3-phosphate O-acyltransferase (n-C12:0) (EC 2.3.1.51), encoded by WP_009491044.1.
- CTP + H+ + 1,2-didodecanoyl-sn-glycerol 3-phosphate → CDP-1,2-didodecanoylglycerol + Diphosphate in the cytosol. CDP-diacylglycerol synthetase (n-C12:0) (EC 2.7.7.41), encoded by WP_009491144.1.
- CDP-1,2-didodecanoylglycerol + Glycerol 3-phosphate → CMP + H+ + Phosphatidylglycerophosphate (didodecanoyl, n-C12:0) in the cytosol. Phosphatidylglycerol synthase (n-C12:0) (EC 2.7.8.5), encoded by WP_009763721.1 or WP_009764533.1.
- CDP-1,2-didodecanoylglycerol + L-Serine → CMP + H+ + Phosphatidylserine (didodecanoyl, n-C12:0) in the cytosol. Phosphatidylserine syntase (n-C12:0) (EC 2.7.8.8), no gene assigned.
- H+ + Phosphatidylserine (didodecanoyl, n-C12:0) → CO2 + Phosphatidylethanolamine (didodecanoyl, n-C12:0) in the cytosol. Phosphatidylserine decarboxylase (n-C12:0) (EC 4.1.1.65), encoded by WP_009489270.1.
- Dodecanoly-phosphate (n-C12:0) + H2O → Dodecanoate (n-C12:0) + 2 H+ + Phosphate in the cytosol. Acylphosphatase (C12:0), encoded by WP_009492264.1.
- 2-Acyl-sn-glycero-3-phosphoethanolamine (n-C12:0) + ATP + Dodecanoate (n-C12:0) → AMP + Phosphatidylethanolamine (didodecanoyl, n-C12:0) + Diphosphate in the cytosol. 2-acyl-glycerophospho-ethanolamine acyltransferase (n-C12:0), encoded by WP_009494101.1 or WP_009762803.1.
- 2-Acyl-sn-glycero-3-phosphoglycerol (n-C12:0) + ATP + Dodecanoate (n-C12:0) → AMP + Phosphatidylglycerol (didodecanoyl, n-C12:0) + Diphosphate in the cytosol. 2-acyl-glycerophospho-glycerol acyltransferase (n-C12:0), encoded by WP_009494101.1 or WP_009762803.1.
- H+ + Myristoyl-ACP (n-C14:0ACP) + Phosphate → Acyl carrier protein + Tetradecanoyl-phosphate (n-C14:0) in the cytosol. Acyl-(acyl carrier protein):phosphate acyltransferase (C14:0), encoded by WP_009491111.1 or (WP_009491111.1 and WP_009764365.1).
- Glycerol 3-phosphate + Tetradecanoyl-phosphate (n-C14:0) → 1-tetradecanoyl-sn-glycerol 3-phosphate + H+ + Phosphate in the cytosol. Acyl-phosphate:glycerol-3-phosphate acyltransferase (C14:0), encoded by WP_009491015.1.
- 1-tetradecanoyl-sn-glycerol 3-phosphate + Myristoyl-ACP (n-C14:0ACP) → Acyl carrier protein + 1,2-ditetradecanoyl-sn-glycerol 3-phosphate in the cytosol. 1-tetradecanoyl-sn-glycerol 3-phosphate O-acyltransferase (n-C14:0) (EC 2.3.1.51), encoded by WP_009491044.1.
- CTP + H+ + 1,2-ditetradecanoyl-sn-glycerol 3-phosphate → CDP-1,2-ditetradecanoylglycerol + Diphosphate in the cytosol. CDP-diacylglycerol synthetase (n-C14:0) (EC 2.7.7.41), encoded by WP_009491144.1.
- CDP-1,2-ditetradecanoylglycerol + Glycerol 3-phosphate → CMP + H+ + Phosphatidylglycerophosphate (ditetradecanoyl, n-C14:0) in the cytosol. Phosphatidylglycerol synthase (n-C14:0), encoded by WP_009763721.1 or WP_009764533.1.
- CDP-1,2-ditetradecanoylglycerol + L-Serine → CMP + H+ + Phosphatidylserine (ditetradecanoyl, n-C14:0) in the cytosol. Phosphatidylserine syntase (n-C14:0), no gene assigned.
- H+ + Phosphatidylserine (ditetradecanoyl, n-C14:0) → CO2 + Phosphatidylethanolamine (ditetradecanoyl, n-C14:0) in the cytosol. Phosphatidylserine decarboxylase (n-C14:0), encoded by WP_009489270.1.
- H2O + Tetradecanoyl-phosphate (n-C14:0) → 2 H+ + Phosphate + Tetradecanoate (n-C14:0) in the cytosol. Acylphosphatase (C14:0), encoded by WP_009492264.1.
- 2-Acyl-sn-glycero-3-phosphoethanolamine (n-C14:0) + ATP + Tetradecanoate (n-C14:0) → AMP + Phosphatidylethanolamine (ditetradecanoyl, n-C14:0) + Diphosphate in the cytosol. 2-acyl-glycerophospho-ethanolamine acyltransferase (n-C14:0), encoded by WP_009494101.1 or WP_009762803.1.
- 2-Acyl-sn-glycero-3-phosphoglycerol (n-C14:0) + ATP + Tetradecanoate (n-C14:0) → AMP + Phosphatidylglycerol (ditetradecanoyl, n-C14:0) + Diphosphate in the cytosol. 2-acyl-glycerophospho-glycerol acyltransferase (n-C14:0), encoded by WP_009494101.1 or WP_009762803.1.
- H+ + Phosphate + Cis-tetradec-7-enoyl-[acyl-carrier protein] (n-C14:1) → Acyl carrier protein + Tetradecanoyl-phosphate (n-C14:1) in the cytosol. Acyl-(acyl carrier protein):phosphate acyltransferase (C14:1), encoded by WP_009491111.1 or (WP_009491111.1 and WP_009764365.1).
- Glycerol 3-phosphate + Tetradecanoyl-phosphate (n-C14:1) → 1-tetradec-7-enoyl-sn-glycerol 3-phosphate + H+ + Phosphate in the cytosol. Acyl-phosphate:glycerol-3-phosphate acyltransferase (C14:1), encoded by WP_009491015.1.
- 1-tetradec-7-enoyl-sn-glycerol 3-phosphate + Cis-tetradec-7-enoyl-[acyl-carrier protein] (n-C14:1) → Acyl carrier protein + 1,2-ditetradec-7-enoyl-sn-glycerol 3-phosphate in the cytosol. 1-tetradec-7-enoyl-sn-glycerol 3-phosphate O-acyltransferase (n-C14:1) (EC 2.3.1.51), no gene assigned.
- CTP + H+ + 1,2-ditetradec-7-enoyl-sn-glycerol 3-phosphate → CDP-1,2-ditetradec-7-enoylglycerol + Diphosphate in the cytosol. CDP-diacylglycerol synthetase (n-C14:1) (EC 2.7.7.41), encoded by WP_009491144.1.
- CDP-1,2-ditetradec-7-enoylglycerol + Glycerol 3-phosphate → CMP + H+ + Phosphatidylglycerophosphate (ditetradec-7-enoyl, n-C14:1) in the cytosol. Phosphatidylglycerol synthase (n-C14:1), encoded by WP_009763721.1 or WP_009764533.1.
- CDP-1,2-ditetradec-7-enoylglycerol + L-Serine → CMP + H+ + Phosphatidylserine (ditetradec-7-enoyl, n-C14:1) in the cytosol. Phosphatidylserine syntase (n-C14:1), no gene assigned.
- H+ + Phosphatidylserine (ditetradec-7-enoyl, n-C14:1) → CO2 + Phosphatidylethanolamine (ditetradec-7-enoyl, n-C14:1) in the cytosol. Phosphatidylserine decarboxylase (n-C14:1), encoded by WP_009489270.1.
- H2O + Tetradecanoyl-phosphate (n-C14:1) → 2 H+ + Phosphate + Tetradecenoate (n-C14:1) in the cytosol. Acylphosphatase (C14:1), encoded by WP_009492264.1.
- 2-Acyl-sn-glycero-3-phosphoethanolamine (n-C14:1) + ATP + Tetradecenoate (n-C14:1) → AMP + Phosphatidylethanolamine (ditetradec-7-enoyl, n-C14:1) + Diphosphate in the cytosol. 2-acyl-glycerophospho-ethanolamine acyltransferase (n-C14:1), encoded by WP_009494101.1 or WP_009762803.1.
- 2-Acyl-sn-glycero-3-phosphoglycerol (n-C14:1) + ATP + Tetradecenoate (n-C14:1) → AMP + Phosphatidylglycerol (ditetradec-7-enoyl, n-C14:1) + Diphosphate in the cytosol. 2-acyl-glycerophospho-glycerol acyltransferase (n-C14:1), encoded by WP_009494101.1 or WP_009762803.1.
- H+ + Palmitoyl-ACP (n-C16:0ACP) + Phosphate → Acyl carrier protein + Hexadecanoyl-phosphate (n-C16:0) in the cytosol. Acyl-(acyl carrier protein):phosphate acyltransferase (C16:0), encoded by WP_009491111.1 or (WP_009491111.1 and WP_009764365.1).
- Glycerol 3-phosphate + Hexadecanoyl-phosphate (n-C16:0) → 1-hexadecanoyl-sn-glycerol 3-phosphate + H+ + Phosphate in the cytosol. Acyl-phosphate:glycerol-3-phosphate acyltransferase (C16:0), encoded by WP_009491015.1.
- 1-hexadecanoyl-sn-glycerol 3-phosphate + Palmitoyl-ACP (n-C16:0ACP) → Acyl carrier protein + 1,2-dihexadecanoyl-sn-glycerol 3-phosphate in the cytosol. 1-hexadecanoyl-sn-glycerol 3-phosphate O-acyltransferase (n-C16:0) (EC 2.3.1.51), encoded by WP_009491044.1.
- CTP + H+ + 1,2-dihexadecanoyl-sn-glycerol 3-phosphate → CDP-1,2-dihexadecanoylglycerol + Diphosphate in the cytosol. CDP-diacylglycerol synthetase (n-C16:0) (EC 2.7.7.41), encoded by WP_009491144.1.
- CDP-1,2-dihexadecanoylglycerol + Glycerol 3-phosphate → CMP + H+ + Phosphatidylglycerophosphate (dihexadecanoyl, n-C16:0) in the cytosol. Phosphatidylglycerol synthase (n-C16:0) (EC 2.7.8.5), encoded by WP_009763721.1 or WP_009764533.1.
- CDP-1,2-dihexadecanoylglycerol + L-Serine → CMP + H+ + Phosphatidylserine (dihexadecanoyl, n-C16:0) in the cytosol. Phosphatidylserine syntase (n-C16:0) (EC 2.7.8.8), encoded by WP_009489276.1.
- H+ + Phosphatidylserine (dihexadecanoyl, n-C16:0) → CO2 + Phosphatidylethanolamine (dihexadecanoyl, n-C16:0) in the cytosol. Phosphatidylserine decarboxylase (n-C16:0) (EC 4.1.1.65), encoded by WP_009489270.1.
- H2O + Hexadecanoyl-phosphate (n-C16:0) → 2 H+ + Hexadecanoate (n-C16:0) + Phosphate in the cytosol. Acylphosphatase (C16:0), encoded by WP_009492264.1.
- 2-Acyl-sn-glycero-3-phosphoethanolamine (n-C16:0) + ATP + Hexadecanoate (n-C16:0) → AMP + Phosphatidylethanolamine (dihexadecanoyl, n-C16:0) + Diphosphate in the cytosol. 2-acyl-glycerophospho-ethanolamine acyltransferase (n-C16:0) (EC 2.3.1.40), encoded by WP_009494101.1 or WP_009762803.1.
- 2-Acyl-sn-glycero-3-phosphoglycerol (n-C16:0) + ATP + Hexadecanoate (n-C16:0) → AMP + Phosphatidylglycerol (dihexadecanoyl, n-C16:0) + Diphosphate in the cytosol. 2-acyl-glycerophospho-glycerol acyltransferase (n-C16:0), encoded by WP_009494101.1 or WP_009762803.1.
- H+ + Cis-hexadec-9-enoyl-[acyl-carrier protein] (n-C16:1) + Phosphate → Acyl carrier protein + Hexadecanoyl-phosphate (n-C16:1) in the cytosol. Acyl-(acyl carrier protein):phosphate acyltransferase (C16:1), encoded by WP_009491111.1 or (WP_009491111.1 and WP_009764365.1).
- Glycerol 3-phosphate + Hexadecanoyl-phosphate (n-C16:1) → 1-hexadec-9-enoyl-sn-glycerol 3-phosphate + H+ + Phosphate in the cytosol. Acyl-phosphate:glycerol-3-phosphate acyltransferase (C16:1), encoded by WP_009491015.1.
- 1-hexadec-9-enoyl-sn-glycerol 3-phosphate + Cis-hexadec-9-enoyl-[acyl-carrier protein] (n-C16:1) → Acyl carrier protein + 1,2-dihexadec-9-enoyl-sn-glycerol 3-phosphate in the cytosol. 1-hexadec-7-enoyl-sn-glycerol 3-phosphate O-acyltransferase (n-C16:1) (EC 2.3.1.51), encoded by WP_009491044.1.
- CTP + H+ + 1,2-dihexadec-9-enoyl-sn-glycerol 3-phosphate → CDP-1,2-dihexadec-9-enoylglycerol + Diphosphate in the cytosol. CDP-diacylglycerol synthetase (n-C16:1) (EC 2.7.7.41), encoded by WP_009491144.1.
- CDP-1,2-dihexadec-9-enoylglycerol + Glycerol 3-phosphate → CMP + H+ + Phosphatidylglycerophosphate (dihexadec-9-enoyl, n-C16:1) in the cytosol. Phosphatidylglycerol synthase (n-C16:1) (EC 2.7.8.5), encoded by WP_009763721.1 or WP_009764533.1.
- CDP-1,2-dihexadec-9-enoylglycerol + L-Serine → CMP + H+ + Phosphatidylserine (dihexadec-9-enoyl, n-C16:1) in the cytosol. Phosphatidylserine syntase (n-C16:1) (EC 2.7.8.8), no gene assigned.
- H+ + Phosphatidylserine (dihexadec-9-enoyl, n-C16:1) → CO2 + Phosphatidylethanolamine (dihexadec-9enoyl, n-C16:1) in the cytosol. Phosphatidylserine decarboxylase (n-C16:1) (EC 4.1.1.65), encoded by WP_009489270.1.
- H2O + Hexadecanoyl-phosphate (n-C16:1) → 2 H+ + Hexadecenoate (n-C16:1) + Phosphate in the cytosol. Acylphosphatase (C16:1), encoded by WP_009492264.1.
- 2-Acyl-sn-glycero-3-phosphoethanolamine (n-C16:1) + ATP + Hexadecenoate (n-C16:1) → AMP + Phosphatidylethanolamine (dihexadec-9enoyl, n-C16:1) + Diphosphate in the cytosol. 2-acyl-glycerophospho-ethanolamine acyltransferase (n-C16:1), encoded by WP_009494101.1 or WP_009762803.1.
- 2-Acyl-sn-glycero-3-phosphoglycerol (n-C16:1) + ATP + Hexadecenoate (n-C16:1) → AMP + Phosphatidylglycerol (dihexadec-9-enoyl, n-C16:1) + Diphosphate in the cytosol. 2-acyl-glycerophospho-glycerol acyltransferase (n-C16:1), encoded by WP_009494101.1 or WP_009762803.1.
- H+ + Octadecanoyl-ACP (n-C18:0ACP) + Phosphate → Acyl carrier protein + Octadecanoyl-phosphate (n-C18:0) in the cytosol. Acyl-(acyl carrier protein):phosphate acyltransferase (C18:0), encoded by WP_009491111.1 or (WP_009491111.1 and WP_009764365.1).
- Glycerol 3-phosphate + Octadecanoyl-phosphate (n-C18:0) → 1-octadecanoyl-sn-glycerol 3-phosphate + H+ + Phosphate in the cytosol. Acyl-phosphate:glycerol-3-phosphate acyltransferase (C18:0), encoded by WP_009491015.1.
- 1-octadecanoyl-sn-glycerol 3-phosphate + Octadecanoyl-ACP (n-C18:0ACP) → Acyl carrier protein + 1,2-dioctadecanoyl-sn-glycerol 3-phosphate in the cytosol. 1-octadecanoyl-sn-glycerol 3-phosphate O-acyltransferase (n-C18:0) (EC 2.3.1.51), encoded by WP_009491044.1.
- CTP + H+ + 1,2-dioctadecanoyl-sn-glycerol 3-phosphate → CDP-1,2-dioctadecanoylglycerol + Diphosphate in the cytosol. CDP-diacylglycerol synthetase (n-C18:0) (EC 2.7.7.41), encoded by WP_009491144.1.
- CDP-1,2-dioctadecanoylglycerol + Glycerol 3-phosphate → CMP + H+ + Phosphatidylglycerophosphate (dioctadecanoyl, n-C18:0) in the cytosol. Phosphatidylglycerol synthase (n-C18:0) (EC 2.7.8.5), encoded by WP_009763721.1 or WP_009764533.1.
- CDP-1,2-dioctadecanoylglycerol + L-Serine → CMP + H+ + Phosphatidylserine (dioctadecanoyl, n-C18:0) in the cytosol. Phosphatidylserine syntase (n-C18:0) (EC 2.7.8.8), encoded by WP_009489276.1.
- H+ + Phosphatidylserine (dioctadecanoyl, n-C18:0) → CO2 + Phosphatidylethanolamine (dioctadecanoyl, n-C18:0) in the cytosol. Phosphatidylserine decarboxylase (n-C18:0) (EC 4.1.1.65), encoded by WP_009489270.1.
- H2O + Octadecanoyl-phosphate (n-C18:0) → 2 H+ + Octadecanoate (n-C18:0) + Phosphate in the cytosol. Acylphosphatase (C18:0), encoded by WP_009492264.1.
- 2-Acyl-sn-glycero-3-phosphoethanolamine (n-C18:0) + ATP + Octadecanoate (n-C18:0) → AMP + Phosphatidylethanolamine (dioctadecanoyl, n-C18:0) + Diphosphate in the cytosol. 2-acyl-glycerophospho-ethanolamine acyltransferase (n-C18:0) (EC 2.3.1.40), encoded by WP_009494101.1 or WP_009762803.1.
- 2-Acyl-sn-glycero-3-phosphoglycerol (n-C18:0) + ATP + Octadecanoate (n-C18:0) → AMP + Phosphatidylglycerol (dioctadecanoyl, n-C18:0) + Diphosphate in the cytosol. 2-acyl-glycerophospho-glycerol acyltransferase (n-C18:0), encoded by WP_009494101.1 or WP_009762803.1.
- H+ + Cis-octadec-11-enoyl-[acyl-carrier protein] (n-C18:1) + Phosphate → Acyl carrier protein + Octadecanoyl-phosphate (n-C18:1) in the cytosol. Acyl-(acyl carrier protein):phosphate acyltransferase (C18:1), encoded by WP_009491111.1 or (WP_009491111.1 and WP_009764365.1).
- Glycerol 3-phosphate + Octadecanoyl-phosphate (n-C18:1) → 1-octadec-11-enoyl-sn-glycerol 3-phosphate + H+ + Phosphate in the cytosol. Acyl-phosphate:glycerol-3-phosphate acyltransferase (C18:1), encoded by WP_009491015.1.
- 1-octadec-11-enoyl-sn-glycerol 3-phosphate + Cis-octadec-11-enoyl-[acyl-carrier protein] (n-C18:1) → Acyl carrier protein + 1,2-dioctadec-11-enoyl-sn-glycerol 3-phosphate in the cytosol. 1-octadec-7-enoyl-sn-glycerol 3-phosphate O-acyltransferase (n-C18:1) (EC 2.3.1.51), encoded by WP_009491044.1.
- CTP + H+ + 1,2-dioctadec-11-enoyl-sn-glycerol 3-phosphate → CDP-1,2-dioctadec-11-enoylglycerol + Diphosphate in the cytosol. CDP-diacylglycerol synthetase (n-C18:1) (EC 2.7.7.41), encoded by WP_009491144.1.
- CDP-1,2-dioctadec-11-enoylglycerol + Glycerol 3-phosphate → CMP + H+ + Phosphatidylglycerophosphate (dioctadec-11-enoyl, n-C18:1) in the cytosol. Phosphatidylglycerol synthase (n-C18:1) (EC 2.7.8.5), encoded by WP_009763721.1 or WP_009764533.1.
- CDP-1,2-dioctadec-11-enoylglycerol + L-Serine → CMP + H+ + Phosphatidylserine (dioctadec-11-enoyl, n-C18:1) in the cytosol. Phosphatidylserine syntase (n-C18:1) (EC 2.7.8.8), no gene assigned.
- H+ + Phosphatidylserine (dioctadec-11-enoyl, n-C18:1) → CO2 + Phosphatidylethanolamine (dioctadec-11-enoyl, n-C18:1) in the cytosol. Phosphatidylserine decarboxylase (n-C18:1) (EC 4.1.1.65), encoded by WP_009489270.1.
- H2O + Octadecanoyl-phosphate (n-C18:1) → 2 H+ + Octadecenoate (n-C18:1) + Phosphate in the cytosol. Acylphosphatase (C18:1), encoded by WP_009492264.1.
- 2-Acyl-sn-glycero-3-phosphoethanolamine (n-C18:1) + ATP + Octadecenoate (n-C18:1) → AMP + Phosphatidylethanolamine (dioctadec-11-enoyl, n-C18:1) + Diphosphate in the cytosol. 2-acyl-glycerophospho-ethanolamine acyltransferase (n-C18:1), encoded by WP_009494101.1 or WP_009762803.1.
- 2-Acyl-sn-glycero-3-phosphoglycerol (n-C18:1) + ATP + Octadecenoate (n-C18:1) → AMP + Phosphatidylglycerol (dioctadec-11-enoyl, n-C18:1) + Diphosphate in the cytosol. 2-acyl-glycerophospho-glycerol acyltransferase (n-C18:1), encoded by WP_009494101.1 or WP_009762803.1.
- Sn-Glycero-3-phosphocholine + H2O → Choline + Glycerol 3-phosphate + H+ in the cytosol. Glycerophosphodiester phosphodiesterase (Glycerophosphocholine) (EC 3.1.4.46), encoded by WP_009489823.1 or WP_009490991.1 or WP_009491463.1 or WP_009764416.1.
- Glycerol 3-phosphate + Nicotinamide adenine dinucleotide ⇌ Dihydroxyacetone phosphate + H+ + Nicotinamide adenine dinucleotide - reduced in the cytosol. Glycerol-3-phosphate dehydrogenase (NAD) (EC 1.1.1.94), encoded by WP_009493635.1 or WP_040638927.1.
- Glycerophosphoserine + H2O → Glycerol 3-phosphate + H+ + L-Serine in the cytosol. Glycerophosphodiester phosphodiesterase (Glycerophosphoserine) (EC 3.1.4.46), encoded by WP_009490991.1 or WP_009491463.1 or WP_009764416.1.
- Sn-Glycero-3-phospho-1-inositol + H2O → Glycerol 3-phosphate + H+ + Myo-Inositol in the cytosol. Glycerophosphodiester phosphodiesterase (Glycerophosphoinositol) (EC 3.1.4.44), encoded by WP_009490991.1 or WP_009491463.1 or WP_009764416.1.
- 2-Acyl-sn-glycero-3-phosphoethanolamine (n-C12:0) + H2O → Dodecanoate (n-C12:0) + Sn-Glycero-3-phosphoethanolamine + H+ in the cytosol. Lysophospholipase L2 (2-acylglycerophosphoethanolamine, n-C12:0), encoded by WP_009763374.1.
- Sn-Glycero-3-phosphoethanolamine + H2O → Ethanolamine + Glycerol 3-phosphate + H+ in the cytosol. Glycerophosphodiester phosphodiesterase (Glycerophosphoethanolamine) (EC 3.1.4.46), encoded by WP_009490991.1 or WP_009491463.1 or WP_009764416.1.
- 2-Acyl-sn-glycero-3-phosphoethanolamine (n-C14:0) + H2O → Sn-Glycero-3-phosphoethanolamine + H+ + Tetradecanoate (n-C14:0) in the cytosol. Lysophospholipase L2 (2-acylglycerophosphoethanolamine, n-C14:0), encoded by WP_009763374.1.
- 2-Acyl-sn-glycero-3-phosphoethanolamine (n-C14:1) + H2O → Sn-Glycero-3-phosphoethanolamine + H+ + Tetradecenoate (n-C14:1) in the cytosol. Lysophospholipase L2 (2-acylglycerophosphoethanolamine, n-C14:1), encoded by WP_009763374.1.
- 2-Acyl-sn-glycero-3-phosphoethanolamine (n-C16:0) + H2O → Sn-Glycero-3-phosphoethanolamine + H+ + Hexadecanoate (n-C16:0) in the cytosol. Lysophospholipase L2 (2-acylglycerophosphoethanolamine, n-C16:0) (EC 3.1.1.5), encoded by WP_009763374.1.
- 2-Acyl-sn-glycero-3-phosphoethanolamine (n-C16:1) + H2O → Sn-Glycero-3-phosphoethanolamine + H+ + Hexadecenoate (n-C16:1) in the cytosol. Lysophospholipase L2 (2-acylglycerophosphoethanolamine, n-C16:1), encoded by WP_009763374.1.
- 2-Acyl-sn-glycero-3-phosphoethanolamine (n-C18:0) + H2O → Sn-Glycero-3-phosphoethanolamine + H+ + Octadecanoate (n-C18:0) in the cytosol. Lysophospholipase L2 (2-acylglycerophosphoethanolamine, n-C18:0) (EC 3.1.1.5), encoded by WP_009763374.1.
- 2-Acyl-sn-glycero-3-phosphoethanolamine (n-C18:1) + H2O → Sn-Glycero-3-phosphoethanolamine + H+ + Octadecenoate (n-C18:1) in the cytosol. Lysophospholipase L2 (2-acylglycerophosphoethanolamine, n-C18:1), encoded by WP_009763374.1.
- 2-Acyl-sn-glycero-3-phosphoglycerol (n-C12:0) + H2O → Dodecanoate (n-C12:0) + Glycerophosphoglycerol + H+ in the cytosol. Lysophospholipase L2 (2-acylglycerophosphoglycerol, n-C12:0), encoded by WP_009763374.1.
- Glycerophosphoglycerol + H2O → Glycerol + Glycerol 3-phosphate + H+ in the cytosol. Glycerophosphodiester phosphodiesterase (Glycerophosphoglycerol) (EC 3.1.4.46), encoded by WP_009490991.1 or WP_009491463.1 or WP_009764416.1.
- 2-Acyl-sn-glycero-3-phosphoglycerol (n-C14:0) + H2O → Glycerophosphoglycerol + H+ + Tetradecanoate (n-C14:0) in the cytosol. Lysophospholipase L2 (2-acylglycerophosphoglycerol, n-C14:0), encoded by WP_009763374.1.
- 2-Acyl-sn-glycero-3-phosphoglycerol (n-C14:1) + H2O → Glycerophosphoglycerol + H+ + Tetradecenoate (n-C14:1) in the cytosol. Lysophospholipase L2 (2-acylglycerophosphoglycerol, n-C14:1), encoded by WP_009763374.1.
- 2-Acyl-sn-glycero-3-phosphoglycerol (n-C16:0) + H2O → Glycerophosphoglycerol + H+ + Hexadecanoate (n-C16:0) in the cytosol. Lysophospholipase L2 (2-acylglycerophosphoglycerol, n-C16:0), encoded by WP_009763374.1.
- 2-Acyl-sn-glycero-3-phosphoglycerol (n-C16:1) + H2O → Glycerophosphoglycerol + H+ + Hexadecenoate (n-C16:1) in the cytosol. Lysophospholipase L2 (2-acylglycerophosphoglycerol, n-C16:1), encoded by WP_009763374.1.
- 2-Acyl-sn-glycero-3-phosphoglycerol (n-C18:0) + H2O → Glycerophosphoglycerol + H+ + Octadecanoate (n-C18:0) in the cytosol. Lysophospholipase L2 (2-acylglycerophosphoglycerol, n-C18:0), encoded by WP_009763374.1.
- 2-Acyl-sn-glycero-3-phosphoglycerol (n-C18:1) + H2O → Glycerophosphoglycerol + H+ + Octadecenoate (n-C18:1) in the cytosol. Lysophospholipase L2 (2-acylglycerophosphoglycerol, n-C18:1), encoded by WP_009763374.1.
- H2O + Phosphatidylglycerophosphate (didodecanoyl, n-C12:0) → Phosphatidylglycerol (didodecanoyl, n-C12:0) + Phosphate in the periplasm. Phosphatidylglycerol phosphate phosphatase (periplasm, n-C14:0) (EC 3.1.3.27), no gene assigned.
- H2O + Phosphatidylglycerol (didodecanoyl, n-C12:0) → 2-Acyl-sn-glycero-3-phosphoglycerol (n-C12:0) + Dodecanoate (n-C12:0) + H+ in the periplasm. Phospholipase A1 (phosphatidylglycerol, n-C12:0) (periplasm), no gene assigned.
- H2O + Phosphatidylglycerophosphate (ditetradecanoyl, n-C14:0) → Phosphatidylglycerol (ditetradecanoyl, n-C14:0) + Phosphate in the periplasm. Phosphatidylglycerol phosphate phosphatase (periplasm, n-C14:0), no gene assigned.
- H2O + Phosphatidylglycerol (ditetradecanoyl, n-C14:0) → 2-Acyl-sn-glycero-3-phosphoglycerol (n-C14:0) + H+ + Tetradecanoate (n-C14:0) in the periplasm. Phospholipase A1 (phosphatidylglycerol, n-C14:0) (periplasm), no gene assigned.
- H2O + Phosphatidylglycerophosphate (ditetradec-7-enoyl, n-C14:1) → Phosphatidylglycerol (ditetradec-7-enoyl, n-C14:1) + Phosphate in the periplasm. Phosphatidylglycerol phosphate phosphatase (periplasm, n-C14:1), no gene assigned.
- H2O + Phosphatidylglycerol (ditetradec-7-enoyl, n-C14:1) → 2-Acyl-sn-glycero-3-phosphoglycerol (n-C14:1) + H+ + Tetradecenoate (n-C14:1) in the periplasm. Phospholipase A1 (phosphatidylglycerol, n-C14:1) (periplasm), no gene assigned.
- H2O + Phosphatidylglycerophosphate (dihexadecanoyl, n-C16:0) → Phosphatidylglycerol (dihexadecanoyl, n-C16:0) + Phosphate in the periplasm. Phosphatidylglycerol phosphate phosphatase (periplasm, n-C16:0) (EC 3.1.3.27), no gene assigned.
- H2O + Phosphatidylglycerol (dihexadecanoyl, n-C16:0) → 2-Acyl-sn-glycero-3-phosphoglycerol (n-C16:0) + H+ + Hexadecanoate (n-C16:0) in the periplasm. Phospholipase A1 (phosphatidylglycerol, n-C16:0) (periplasm), no gene assigned.
- H2O + Phosphatidylglycerol (dihexadecanoyl, n-C16:0) → 1-Acyl-sn-glycero-3-phosphoglycerol (n-C16:0) + H+ + Hexadecanoate (n-C16:0) in the periplasm. Phospholipase A2 (phosphatidylglycerol, n-C16:0) (periplasm), no gene assigned.
- 1-Acyl-sn-glycero-3-phosphoglycerol (n-C16:0) + H2O → Glycerophosphoglycerol + H+ + Hexadecanoate (n-C16:0) in the periplasm. Lysophospholipase L1 (2-acylglycerophosphoglycerol, n-C16:0) (periplasm), encoded by WP_009493658.1.
- H2O + Phosphatidylglycerophosphate (dihexadec-9-enoyl, n-C16:1) → Phosphatidylglycerol (dihexadec-9-enoyl, n-C16:1) + Phosphate in the periplasm. Phosphatidylglycerol phosphate phosphatase (periplasm, n-C16:1) (EC 3.1.3.27), no gene assigned.
- H2O + Phosphatidylglycerol (dihexadec-9-enoyl, n-C16:1) → 2-Acyl-sn-glycero-3-phosphoglycerol (n-C16:1) + H+ + Hexadecenoate (n-C16:1) in the periplasm. Phospholipase A1 (phosphatidylglycerol, n-C16:1) (periplasm), no gene assigned.
- H2O + Phosphatidylglycerophosphate (dioctadecanoyl, n-C18:0) → Phosphatidylglycerol (dioctadecanoyl, n-C18:0) + Phosphate in the periplasm. Phosphatidylglycerol phosphate phosphatase (periplasm, n-C18:0) (EC 3.1.3.27), no gene assigned.
- H2O + Phosphatidylglycerol (dioctadecanoyl, n-C18:0) → 2-Acyl-sn-glycero-3-phosphoglycerol (n-C18:0) + H+ + Octadecanoate (n-C18:0) in the periplasm. Phospholipase A1 (phosphatidylglycerol, n-C18:0) (periplasm), no gene assigned.
- H2O + Phosphatidylglycerophosphate (dioctadec-11-enoyl, n-C18:1) → Phosphatidylglycerol (dioctadec-11-enoyl, n-C18:1) + Phosphate in the periplasm. Phosphatidylglycerol phosphate phosphatase (periplasm, n-C18:1) (EC 3.1.3.27), no gene assigned.
- H2O + Phosphatidylglycerol (dioctadec-11-enoyl, n-C18:1) → 2-Acyl-sn-glycero-3-phosphoglycerol (n-C18:1) + H+ + Octadecenoate (n-C18:1) in the periplasm. Phospholipase A1 (phosphatidylglycerol, n-C18:1) (periplasm), no gene assigned.
- H2O + Phosphatidylethanolamine (didodecanoyl, n-C12:0) → 2-Acyl-sn-glycero-3-phosphoethanolamine (n-C12:0) + Dodecanoate (n-C12:0) + H+ in the periplasm. Phospholipase A1 (phosphatidylethanolamine, n-C12:0) (periplasm), no gene assigned.
- H2O + Phosphatidylethanolamine (ditetradecanoyl, n-C14:0) → 2-Acyl-sn-glycero-3-phosphoethanolamine (n-C14:0) + H+ + Tetradecanoate (n-C14:0) in the periplasm. Phospholipase A1 (phosphatidylethanolamine, n-C14:0) (periplasm), no gene assigned.
- H2O + Phosphatidylethanolamine (ditetradec-7-enoyl, n-C14:1) → 2-Acyl-sn-glycero-3-phosphoethanolamine (n-C14:1) + H+ + Tetradecenoate (n-C14:1) in the periplasm. Phospholipase A1 (phosphatidylethanolamine, n-C14:1) (periplasm), no gene assigned.
- H2O + Phosphatidylethanolamine (dihexadec-9enoyl, n-C16:1) → 2-Acyl-sn-glycero-3-phosphoethanolamine (n-C16:1) + H+ + Hexadecenoate (n-C16:1) in the periplasm. Phospholipase A1 (phosphatidylethanolamine, n-C16:1) (periplasm), no gene assigned.
- H2O + Phosphatidylethanolamine (dioctadec-11-enoyl, n-C18:1) → 2-Acyl-sn-glycero-3-phosphoethanolamine (n-C18:1) + H+ + Octadecenoate (n-C18:1) in the periplasm. Phospholipase A1 (phosphatidylethanolamine, n-C18:1) (periplasm), no gene assigned.
- H2O + 1,2-didodecanoyl-sn-glycerol 3-phosphate → 1-dodecanoyl-sn-glycerol 3-phosphate + Dodecanoate (n-C12:0) + H+ in the periplasm. Phospholipase A2 (phosphatidate, n-C12:0) (periplasm) (EC 3.1.1.4), no gene assigned.
- 1-dodecanoyl-sn-glycerol 3-phosphate + H2O → Dodecanoate (n-C12:0) + Glycerol 3-phosphate + H+ in the periplasm. Lysophospholipase L1 (2-acylglycerophosphotidate, n-C12:0) (periplasm) (EC 3.1.1.5), encoded by WP_009493658.1.
- H2O + 1,2-ditetradecanoyl-sn-glycerol 3-phosphate → 1-tetradecanoyl-sn-glycerol 3-phosphate + H+ + Tetradecanoate (n-C14:0) in the periplasm. Phospholipase A2 (phosphatidate, n-C14:0) (periplasm) (EC 3.1.1.4), no gene assigned.
- 1-tetradecanoyl-sn-glycerol 3-phosphate + H2O → Glycerol 3-phosphate + H+ + Tetradecanoate (n-C14:0) in the periplasm. Lysophospholipase L1 (2-acylglycerophosphotidate, n-C14:0) (periplasm) (EC 3.1.1.5), encoded by WP_009493658.1.
- H2O + 1,2-ditetradec-7-enoyl-sn-glycerol 3-phosphate → 1-tetradec-7-enoyl-sn-glycerol 3-phosphate + H+ + Tetradecenoate (n-C14:1) in the periplasm. Phospholipase A2 (phosphatidate, n-C14:1) (periplasm) (EC 3.1.1.4), no gene assigned.
- 1-tetradec-7-enoyl-sn-glycerol 3-phosphate + H2O → Glycerol 3-phosphate + H+ + Tetradecenoate (n-C14:1) in the periplasm. Lysophospholipase L1 (2-acylglycerophosphotidate, n-C14:1) (periplasm) (EC 3.1.1.5), encoded by WP_009493658.1.
- H2O + 1,2-dihexadecanoyl-sn-glycerol 3-phosphate → 1-hexadecanoyl-sn-glycerol 3-phosphate + H+ + Hexadecanoate (n-C16:0) in the periplasm. Phospholipase A2 (phosphatidate, n-C16:0) (periplasm) (EC 3.1.1.4), no gene assigned.
- 1-hexadecanoyl-sn-glycerol 3-phosphate + H2O → Glycerol 3-phosphate + H+ + Hexadecanoate (n-C16:0) in the periplasm. Lysophospholipase L1 (2-acylglycerophosphotidate, n-C16:0) (periplasm) (EC 3.1.1.5), encoded by WP_009493658.1.
- H2O + 1,2-dihexadec-9-enoyl-sn-glycerol 3-phosphate → 1-hexadec-9-enoyl-sn-glycerol 3-phosphate + H+ + Hexadecenoate (n-C16:1) in the periplasm. Phospholipase A2 (phosphatidate, n-C16:1) (periplasm), no gene assigned.
- 1-hexadec-9-enoyl-sn-glycerol 3-phosphate + H2O → Glycerol 3-phosphate + H+ + Hexadecenoate (n-C16:1) in the periplasm. Lysophospholipase L1 (2-acylglycerophosphotidate, n-C16:1) (periplasm), encoded by WP_009493658.1.
- H2O + 1,2-dioctadecanoyl-sn-glycerol 3-phosphate → 1-octadecanoyl-sn-glycerol 3-phosphate + H+ + Octadecanoate (n-C18:0) in the periplasm. Phospholipase A2 (phosphatidate, n-C18:0) (periplasm) (EC 3.1.1.4), no gene assigned.
- 1-octadecanoyl-sn-glycerol 3-phosphate + H2O → Glycerol 3-phosphate + H+ + Octadecanoate (n-C18:0) in the periplasm. Lysophospholipase L1 (2-acylglycerophosphotidate, n-C18:0) (periplasm) (EC 3.1.1.5), encoded by WP_009493658.1.
- H2O + 1,2-dioctadec-11-enoyl-sn-glycerol 3-phosphate → 1-octadec-11-enoyl-sn-glycerol 3-phosphate + H+ + Octadecenoate (n-C18:1) in the periplasm. Phospholipase A2 (phosphatidate, n-C18:1) (periplasm), no gene assigned.
- 1-octadec-11-enoyl-sn-glycerol 3-phosphate + H2O → Glycerol 3-phosphate + H+ + Octadecenoate (n-C18:1) in the periplasm. Lysophospholipase L1 (2-acylglycerophosphotidate, n-C18:1) (periplasm), encoded by WP_009493658.1.
- H2O + Phosphatidylethanolamine (dihexadecanoyl, n-C16:0) → 1-Acyl-sn-glycero-3-phosphoethanolamine (n-C16:0) + H+ + Hexadecanoate (n-C16:0) in the periplasm. Phospholipase A2 (phosphatidylethanolamine, n-C16:0) (periplasm), no gene assigned.
- 1-Acyl-sn-glycero-3-phosphoethanolamine (n-C16:0) + H2O → Sn-Glycero-3-phosphoethanolamine + H+ + Hexadecanoate (n-C16:0) in the periplasm. Lysophospholipase L1 (2-acylglycerophosphoethanolamine, n-C16:0) (periplasm), encoded by WP_009493658.1.
- H2O + Phosphatidylethanolamine (dioctadecanoyl, n-C18:0) → 1-Acyl-sn-glycero-3-phosphoethanolamine (n-C18:0) + H+ + Octadecanoate (n-C18:0) in the periplasm. Phospholipase A2 (phosphatidylethanolamine, n-C18:0) (periplasm), no gene assigned.
- 1-Acyl-sn-glycero-3-phosphoethanolamine (n-C18:0) + H2O → Sn-Glycero-3-phosphoethanolamine + H+ + Octadecanoate (n-C18:0) in the periplasm. Lysophospholipase L1 (2-acylglycerophosphoethanolamine, n-C18:0) (periplasm), encoded by WP_009493658.1.

Genes: WP_009494101.1, WP_009762803.1, WP_009491111.1, WP_009764365.1, WP_009491044.1, WP_009491015.1, WP_009492264.1, WP_009491144.1, WP_009493635.1, WP_040638927.1, WP_009489823.1, WP_009490991.1, WP_009491463.1, WP_009764416.1, WP_009493658.1, WP_009763374.1, WP_009763721.1, WP_009764533.1, WP_009489270.1, WP_009489276.1